Protoporphyrin-IX biosynthesis in Verruconis gallopava

Class: Porphyrin-containing compound metabolism. Proteins placed by automatic annotation (unreviewed entries).

Sub-pathway: 5-aminolevulinate from glycine
Step 1 of 1: 5-aminolevulinate synthase (EC 2.3.1.37). Genes: PV09_08730 (A0A0D1YFZ6)
  succinyl-CoA + glycine + H(+) = 5-aminolevulinate + CO2 + CoA [RHEA:12921]

Sub-pathway: coproporphyrinogen-III from 5-aminolevulinate
Step 1 of 4: porphobilinogen synthase (EC 4.2.1.24). Genes: PV09_03809 (A0A0D1XRG3)
  2 5-aminolevulinate = porphobilinogen + 2 H2O + H(+) [RHEA:24064]
Step 2 of 4: hydroxymethylbilane synthase (EC 2.5.1.61). Genes: PV09_04982 (A0A0D2AAP7)
  4 porphobilinogen + H2O = hydroxymethylbilane + 4 NH4(+) [RHEA:13185]
Step 4 of 4: uroporphyrinogen decarboxylase (EC 4.1.1.37). Genes: PV09_04855 (A0A0D2AB85)
  uroporphyrinogen III + 4 H(+) = coproporphyrinogen III + 4 CO2 [RHEA:19865]
  uroporphyrinogen I + 4 H(+) = coproporphyrinogen I + 4 CO2 [RHEA:31239]

Sub-pathway: protoporphyrin-IX from protoporphyrinogen-IX
Step 1 of 1: protoporphyrinogen oxidase (EC 1.3.3.4). Genes: PV09_05798 (A0A0D2A9A1)
  protoporphyrinogen IX + 3 O2 = protoporphyrin IX + 3 H2O2 [RHEA:25576]

Not placed at a step:
Other members. Genes: PV09_03636 (A0A0D1XSS0), PV09_08482 (A0A0D1YGQ5)
